Selenocysteinyl-tRNA(Sec) biosynthesis in Aerococcus suis

Class: Aminoacyl-tRNA biosynthesis. Proteins placed by automatic annotation (unreviewed entries).

Sub-pathway: L-seryl-tRNA(Sec) from L-serine and tRNA(Sec)
Step 1 of 1: serine--tRNA ligase (EC 6.1.1.11). Genes: serS (SAMN04487984_0466, A0A1W1Y7V4)
  tRNA(Sec) + L-serine + ATP = L-seryl-tRNA(Sec) + AMP + diphosphate + H(+) [RHEA:42580]
  tRNA(Ser) + L-serine + ATP = L-seryl-tRNA(Ser) + AMP + diphosphate + H(+) [RHEA:12292]
